MapMan bin: Cell wall organisation > sporopollenin > biosynthesis > tetraketide alpha-pyrone reductase (TKPR)
Species: Brassica rapa
Database: MapMan bin assignment (PLAZA 5.0)
Identifier: 21.8.1.6
Parent bin: Cell wall organisation > sporopollenin > biosynthesis

Genes assigned to this bin (4):
BraA08t34141Z BraA09t39444Z BraA09t39445Z BraA10t44537Z
